Organism: Chitinimonas taiwanensis DSM 18899. Proteins placed by automatic annotation (unreviewed entries).

Member: D-alanine--D-alanine ligase (EC 6.3.2.4). Genes: ddl (SAMN02745887_02977, A0A1K2HNQ2)
  2 D-alanine + ATP = D-alanyl-D-alanine + ADP + phosphate + H(+) [RHEA:11224]
Member: UDP-N-acetylmuramate dehydrogenase (EC 1.3.1.98). Genes: murB (SAMN02745887_02154, A0A1K2HL14)
  UDP-N-acetyl-alpha-D-muramate + NADP(+) = UDP-N-acetyl-3-O-(1-carboxyvinyl)-alpha-D-glucosamine + NADPH + H(+) [RHEA:12248]
Member: glutamate racemase (EC 5.1.1.3). Genes: murI (SAMN02745887_01326, A0A1K2HCS0)
  L-glutamate = D-glutamate [RHEA:12813]
Member: UDP-N-acetylmuramoyl-L-alanine--D-glutamate ligase (EC 6.3.2.9). Genes: murD (SAMN02745887_02973, A0A1K2HNZ6)
  UDP-N-acetyl-alpha-D-muramoyl-L-alanine + D-glutamate + ATP = UDP-N-acetyl-alpha-D-muramoyl-L-alanyl-D-glutamate + ADP + phosphate + H(+) [RHEA:16429]
Member: UDP-N-acetylglucosamine 1-carboxyvinyltransferase (EC 2.5.1.7). Genes: murA (SAMN02745887_02243, A0A1K2HK22)
  phosphoenolpyruvate + UDP-N-acetyl-alpha-D-glucosamine = UDP-N-acetyl-3-O-(1-carboxyvinyl)-alpha-D-glucosamine + phosphate [RHEA:18681]
Member: UDP-N-acetylmuramate--L-alanine ligase (EC 6.3.2.8). Genes: murC (SAMN02745887_02976, A0A1K2HQ93)
  UDP-N-acetyl-alpha-D-muramate + L-alanine + ATP = UDP-N-acetyl-alpha-D-muramoyl-L-alanine + ADP + phosphate + H(+) [RHEA:23372]
Member: UDP-N-acetylmuramoyl-L-alanyl-D-glutamate--2,6-diaminopimelate ligase (EC 6.3.2.13). Genes: murE (SAMN02745887_02970, A0A1K2HNM5)
  UDP-N-acetyl-alpha-D-muramoyl-L-alanyl-D-glutamate + meso-2,6-diaminopimelate + ATP = UDP-N-acetyl-alpha-D-muramoyl-L-alanyl-gamma-D-glutamyl-meso-2,6-diaminopimelate + ADP + phosphate + H(+) [RHEA:23676]
Member: peptidoglycan glycosyltransferase (EC 2.4.99.28). Genes: SAMN02745887_00144 (A0A1K2H553), mrdB (SAMN02745887_00261, A0A1K2H5Q4), SAMN02745887_01556 (A0A1K2HF20), mtgA (SAMN02745887_01886, A0A1K2HIP7), SAMN02745887_02358 (A0A1K2HKW2), ftsW (SAMN02745887_02974, A0A1K2HNR4)
  [GlcNAc-(1->4)-Mur2Ac(oyl-L-Ala-gamma-D-Glu-L-Lys-D-Ala-D-Ala)](n)-di-trans,octa-cis-undecaprenyl diphosphate + beta-D-GlcNAc-(1->4)-Mur2Ac(oyl-L-Ala-gamma-D-Glu-L-Lys-D-Ala-D-Ala)-di-trans,octa-cis-undecaprenyl diphosphate = [GlcNAc-(1->4)-Mur2Ac(oyl-L-Ala-gamma-D-Glu-L-Lys-D-Ala-D-Ala)](n+1)-di-trans,octa-cis-undecaprenyl diphosphate + di-trans,octa-cis-undecaprenyl diphosphate + H(+) [RHEA:23708]
Member: UDP-N-acetylmuramoyl-tripeptide--D-alanyl-D-alanine ligase (EC 6.3.2.10). Genes: murF (SAMN02745887_02971, A0A1K2HPC1)
  D-alanyl-D-alanine + UDP-N-acetyl-alpha-D-muramoyl-L-alanyl-gamma-D-glutamyl-meso-2,6-diaminopimelate + ATP = UDP-N-acetyl-alpha-D-muramoyl-L-alanyl-gamma-D-glutamyl-meso-2,6-diaminopimeloyl-D-alanyl-D-alanine + ADP + phosphate + H(+) [RHEA:28374]
Member: phospho-N-acetylmuramoyl-pentapeptide-transferase (EC 2.7.8.13). Genes: mraY (SAMN02745887_02972, A0A1K2HNU4)
  UDP-N-acetyl-alpha-D-muramoyl-L-alanyl-gamma-D-glutamyl-meso-2,6-diaminopimeloyl-D-alanyl-D-alanine + di-trans,octa-cis-undecaprenyl phosphate = di-trans,octa-cis-undecaprenyl diphospho-N-acetyl-alpha-D-muramoyl-L-alanyl-D-glutamyl-meso-2,6-diaminopimeloyl-D-alanyl-D-alanine + UMP [RHEA:28386]
Member: undecaprenyldiphospho-muramoylpentapeptide beta-N-acetylglucosaminyltransferase (EC 2.4.1.227). Genes: murG (SAMN02745887_02975, A0A1K2HNN3)
  di-trans,octa-cis-undecaprenyl diphospho-N-acetyl-alpha-D-muramoyl-L-alanyl-D-glutamyl-meso-2,6-diaminopimeloyl-D-alanyl-D-alanine + UDP-N-acetyl-alpha-D-glucosamine = di-trans,octa-cis-undecaprenyl diphospho-[N-acetyl-alpha-D-glucosaminyl-(1->4)]-N-acetyl-alpha-D-muramoyl-L-alanyl-D-glutamyl-meso-2,6-diaminopimeloyl-D-alanyl-D-alanine + UDP + H(+) [RHEA:31227]
Other members. Genes: mrdA (SAMN02745887_00262, A0A1K2H4B1), SAMN02745887_02045 (A0A1K2HIV1), ftsI (SAMN02745887_02969, A0A1K2HNY8), murJ (SAMN02745887_03317, A0A1K2HQB1), SAMN02745887_03422 (A0A1K2HR05)

Pathway: peptidoglycan biosynthesis (cell wall biogenesis) in Chitinimonas taiwanensis DSM 18899.
